# Folate transport and metabolism - Carassius gibelio (silver crucian carp)
KEGG pathway cgib04981
Organism: Carassius gibelio (silver crucian carp) (Eukaryotes > Animals > Fishes > Cypriniformes)
Projected from a reference pathway through KEGG orthologs, so not all of it need apply to this organism.
Class: Organismal Systems > Digestive system

## Genes
- 127934705: dihydrofolate reductase-like [K00287; EC 1.5.1.3]
- dhfr (127958539): dihydrofolate reductase [K00287; EC 1.5.1.3]
- zgc:153031 (127977924): zgc:153031 [K00287; EC 1.5.1.3]
- 128010474: dihydrofolate reductase-like [K00287; EC 1.5.1.3]
- 127938889: C-1-tetrahydrofolate synthase, cytoplasmic-like [K00288; EC 1.5.1.5, 3.5.4.9, 6.3.4.3]
- mthfd1b (127975842): C-1-tetrahydrofolate synthase, cytoplasmic isoform X1 [K00288; EC 1.5.1.5, 3.5.4.9, 6.3.4.3]
- bhmt (127942096): betaine--homocysteine S-methyltransferase 1 [K00544; EC 2.1.1.5]
- 127986306: betaine--homocysteine S-methyltransferase 1 [K00544; EC 2.1.1.5]
- zgc:172121 (128015588): homocysteine S-methyltransferase YbgG isoform X1 [K00547; EC 2.1.1.10]
- mtr (128025592): methionine synthase isoform X1 [K00548; EC 2.1.1.13]
- tyms (127961043): thymidylate synthase [K00560; EC 2.1.1.45]
- 127951928: serine hydroxymethyltransferase, cytosolic-like [K00600; EC 2.1.2.1]
- shmt1 (127952410): serine hydroxymethyltransferase, cytosolic [K00600; EC 2.1.2.1]
- 127959188: serine hydroxymethyltransferase, mitochondrial-like [K00600; EC 2.1.2.1]
- 128016079: serine hydroxymethyltransferase, mitochondrial-like [K00600; EC 2.1.2.1]
- 127938975: folylpolyglutamate synthase, mitochondrial-like isoform X1 [K01930; EC 6.3.2.17]
- 127941444: folylpolyglutamate synthase, mitochondrial-like [K01930; EC 6.3.2.17]
- fpgs (127985468): folylpolyglutamate synthase, mitochondrial isoform X1 [K01930; EC 6.3.2.17]
- mthfs (127961093): 5,10-methenyltetrahydrofolate synthetase (5-formyltetrahydrofolate cyclo-ligase) [K01934; EC 6.3.3.2]
- 128017382: 5-formyltetrahydrofolate cyclo-ligase-like [K01934; EC 6.3.3.2]
- 127951352: multidrug resistance-associated protein 1-like isoform X1 [K05665; EC 7.6.2.3]
- abcc1 (127951992): multidrug resistance-associated protein 1 isoform X1 [K05665; EC 7.6.2.3]
- abcc6b.2 (127951994): multidrug resistance-associated protein 1 [K05665; EC 7.6.2.3]
- abcc6a (127959873): multidrug resistance-associated protein 1 [K05665; EC 7.6.2.3]
- 128015084: multidrug resistance-associated protein 1-like [K05665; EC 7.6.2.3]
- 127970403: ATP-binding cassette sub-family C member 2-like [K05666]
- 128026546: ATP-binding cassette sub-family C member 2-like [K05666]
- abcc3 (127969039): ATP-binding cassette sub-family C member 3 isoform X1 [K05667]
- 128013834: ATP-binding cassette sub-family C member 3-like isoform X1 [K05667]
- 128013835: ATP-binding cassette sub-family C member 3-like [K05667]
- 128025702: ATP-binding cassette sub-family C member 3-like isoform X1 [K05667]
- 127934584: ATP-binding cassette sub-family C member 5-like [K05668]
- 127970955: ATP-binding cassette sub-family C member 5-like [K05668]
- abcc5 (127977723): multidrug resistance-associated protein 5 isoform X1 [K05668]
- 128027370: ATP-binding cassette sub-family C member 5-like [K05668]
- 127959651: ATP-binding cassette sub-family C member 4-like [K05673]
- 128015357: ATP-binding cassette sub-family C member 4-like [K05673]
- 127944277: broad substrate specificity ATP-binding cassette transporter ABCG2-like isoform X1 [K05681]
- abcg2d (127949145): broad substrate specificity ATP-binding cassette transporter ABCG2d [K05681]
- abcg2b (127949705): broad substrate specificity ATP-binding cassette transporter ABCG2b [K05681]
- abcg2c (127970369): broad substrate specificity ATP-binding cassette transporter ABCG2c isoform X1 [K05681]
- 128011955: broad substrate specificity ATP-binding cassette transporter ABCG2-like isoform X1 [K05681]
- 128011957: broad substrate specificity ATP-binding cassette transporter ABCG2-like isoform X1 [K05681]
- 128011960: broad substrate specificity ATP-binding cassette transporter ABCG2-like [K05681]
- 128026517: broad substrate specificity ATP-binding cassette transporter ABCG2-like isoform X1 [K05681]
- 127941884: solute carrier family 22 member 6-like [K08203]
- slc22a6l (127986583): solute carrier family 22 member 6 [K08203]
- 127941962: riboflavin-binding protein-like [K13649]
- 127952607: riboflavin-binding protein-like [K13649]
- folr (127972303): folate receptor [K13649]
- slco2b1 (127985957): solute carrier organic anion transporter family member 2B1 [K14352]
- slc19a1 (127959754): reduced folate transporter [K14609]
- 127933439: proton-coupled folate transporter-like [K14613]
- slc46a1 (127972861): proton-coupled folate transporter [K14613]
- 128029234: proton-coupled folate transporter-like [K14613]
- 127962931: methylenetetrahydrofolate reductase-like isoform X1 [K25004; EC 1.5.1.53]
- 128018193: methylenetetrahydrofolate reductase-like [K25004; EC 1.5.1.53]
